A KEGG organism pathway
Organism: Afipia carboxidovorans OM4 (Prokaryotes > Bacteria > Alphaproteobacteria > Afipia)
Derived from the reference map by orthology, which does not show that the pathway is active here.

Genes:
- mfd (OCA4_c18210): transcription-repair-coupling factor Mfd [K03723; EC 5.6.2.4]
- uvrA (OCA4_c17930): excinuclease ABC system, subunit A [K03701]
- uvrB (OCA4_c09250): uvrABC system protein B [K03702]
- uvrC (OCA4_c08980): uvrABC system protein C [K03703]
- OCA4_c03530: DNA helicase, UvrD/Rep family protein [K03657; EC 5.6.2.4]
- uvrD (OCA4_c27040): DNA helicase II [K03657; EC 5.6.2.4]
- polA (OCA4_c05740): DNA polymerase I [K02335; EC 2.7.7.7]
- ligA (OCA4_c27140): DNA ligase LigA [K01972; EC 6.5.1.2]

The pathway described above: Nucleotide excision repair - Afipia carboxidovorans OM4
KEGG pathway oco03420
Class: Genetic Information Processing > Replication and repair

Nucleotide excision repair (NER) is a mechanism to recognize and repair bulky DNA damage caused by compounds, environmental carcinogens, and exposure to UV-light. In humans hereditary defects in the NER pathway are linked to at least three diseases: xeroderma pigmentosum (XP), Cockayne syndrome (CS), and trichothiodystrophy (TTD). The repair of damaged DNA involves at least 30 polypeptides within two different sub-pathways of NER known as transcription-coupled repair (TCR-NER) and global genome repair (GGR-NER). TCR refers to the expedited repair of lesions located in the actively transcribed strand of genes by RNA polymerase II (RNAP II). In GGR-NER the first step of damage recognition involves XPC-hHR23B complex together with XPE complex (in prokaryotes, uvrAB complex). The following steps of GGR-NER and TCR-NER are similar.
